A KEGG organism pathway
Organism: Boseongicola sp. MH-Pat-all_autometa_1-3 (Prokaryotes > Bacteria > Alphaproteobacteria > Boseongicola)
Projected from a reference pathway through KEGG orthologs, so not all of it need apply to this organism.
Only part of this genome's gene assignments is listed here.

Reactions:
- trans-Cinnamate => cis-3-(3-Carboxyethenyl)-3,5-cyclohexadiene-1,2-diol. trans-Cinnamate + Oxygen + NADH + H+ <=> cis-3-(3-Carboxyethenyl)-3,5-cyclohexadiene-1,2-diol + NAD+ (R06783, EC 1.14.12.19). Catalysed by 3-phenylpropionate/trans-cinnamate dioxygenase ferredoxin reductase component: GKR98_17645.
- Phenylpropanoate => cis-3-(Carboxy-ethyl)-3,5-cyclo-hexadiene-1,2-diol. Phenylpropanoate + Oxygen + NADH + H+ <=> cis-3-(Carboxy-ethyl)-3,5-cyclo-hexadiene-1,2-diol + NAD+ (R06782, EC 1.14.12.19). Catalysed by 3-phenylpropionate/trans-cinnamate dioxygenase ferredoxin reductase component: GKR98_17645.
- D-Phenylalanine <=> Phenylpyruvate. D-Phenylalanine + 2-Oxoglutarate <=> Phenylpyruvate + D-Glutamate (R01582, EC 2.6.1.21). Catalysed by D-alanine transaminase: GKR98_16050.
- L-Phenylalanine => 2-Phenylacetamide. L-Phenylalanine + Oxygen <=> 2-Phenylacetamide + CO2 (R00698, EC 1.11.1.21). Catalysed by catalase-peroxidase: katG (GKR98_04515).

Name of this pathway: Phenylalanine metabolism - Boseongicola sp. MH-Pat-all_autometa_1-3
KEGG pathway bosg00360
Class: Metabolism > Amino acid metabolism
